# Predicted complex FICD-TMEM169
Organism: Homo sapiens
Complex Portal accession: CPX-18217

Components:
1. TMEM169 (Transmembrane protein 169, UniProt Q96HH4)
2. FICD (Protein adenylyltransferase FICD, UniProt Q9BVA6)

hu.MAP: huMAP3_01432.1
Evidence: machine learning method evidence used in automatic assertion (ECO:0008004)